Phosphotransferase system (PTS) - Intestinimonas butyriciproducens
KEGG pathway ibu02060
Organism: Intestinimonas butyriciproducens (Prokaryotes > Bacteria > Clostridia > Intestinimonas)
Genes are placed on KEGG's reference pathway by orthology. The organism may not use every step.
Class: Environmental Information Processing > Membrane transport

Genes:
* IB211_00559c: hypothetical protein [K02784]
* IB211_01013: Catabolite repression HPr-like protein Crh [K02784]
